Pathway: Sphingolipid metabolism - Dyella kyungheensis
KEGG pathway dky00600
Organism: Dyella kyungheensis (Prokaryotes > Bacteria > other Gammaproteobacteria > Dyella)
The steps and any description are KEGG's general ones. This genome's genes are matched to them by orthology.
Only part of this genome's gene assignments is listed here.
Class: Metabolism > Lipid metabolism

Reactions:
* N-Acylsphingosine => Glucosylceramide. UDP-glucose + N-Acylsphingosine <=> UDP + Glucosylceramide (R01497, EC 2.4.1.80). Catalysed by ceramide glucosyltransferase: hpnI (ACN9MB_11530).
